L-phenylalanine degradation in Paracellulophaga tyrosinoxydans

Class: Amino-acid degradation. Proteins placed by automatic annotation (unreviewed entries).

Other members. Genes: SAMN05660703_1467 (A0A1W1ZQA7)
